A KEGG organism pathway
Organism: Chitinophaga oryzae (Prokaryotes > Bacteria > Bacteroidota > Chitinophaga)
The steps and any description are KEGG's general ones. This genome's genes are matched to them by orthology.

[Genes]
  HF329_03755: epoxide hydrolase [K21159]

The pathway described above: Biosynthesis of enediyne antibiotics - Chitinophaga oryzae
KEGG pathway coy01059
Class: Metabolism > Metabolism of terpenoids and polyketides
